# Arginine and proline metabolism - Aliarcobacter cryaerophilus
KEGG pathway acre00330
Organism: Aliarcobacter cryaerophilus (Prokaryotes > Bacteria > Campylobacterota > Aliarcobacter)
Projected from a reference pathway through KEGG orthologs, so not all of it need apply to this organism.
Class: Metabolism > Amino acid metabolism

Proline biosynthesis, glutamate => proline (module M00015, complete in this genome)
(1) L-Glutamate => L-Glutamyl 5-phosphate. ATP + L-Glutamate <=> ADP + L-Glutamyl 5-phosphate (R00239, EC 2.7.2.11). Catalysed by glutamate 5-kinase: proB (ACRYA_1628).
(2) L-Glutamyl 5-phosphate => L-Glutamate 5-semialdehyde. L-Glutamate 5-semialdehyde + Orthophosphate + NADP+ <=> L-Glutamyl 5-phosphate + NADPH + H+ (R03313, EC 1.2.1.41). Catalysed by glutamate-5-semialdehyde dehydrogenase: proA (ACRYA_0848).
(3) L-Glutamate 5-semialdehyde <=> (S)-1-Pyrroline-5-carboxylate. L-Glutamate 5-semialdehyde <=> (S)-1-Pyrroline-5-carboxylate + H2O (R03314). Non-enzymatic.
(4) (S)-1-Pyrroline-5-carboxylate <=> L-Proline. L-Proline + NADP+ <=> (S)-1-Pyrroline-5-carboxylate + NADPH + H+ (R01251, EC 1.5.1.2). Catalysed by pyrroline-5-carboxylate reductase: proC (ACRYA_0591).

Polyamine biosynthesis, arginine => agmatine => putrescine => spermidine (module M00133, partly present)
(1) L-Arginine => Agmatine. L-Arginine <=> Agmatine + CO2 (R00566, EC 4.1.1.19). Catalysed by arginine decarboxylase: speA (ACRYA_0694).
(2) Agmatine => Putrescine. Agmatine + H2O <=> Putrescine + Urea (R01157, EC 3.5.3.11). Catalysed by agmatinase: speB (ACRYA_1586).
(3) New starting compound: S-Adenosyl-L-methionine => S-Adenosylmethioninamine. Reaction R00178. No gene is listed for this step.
(4) S-Adenosylmethioninamine + Putrescine => Spermidine. S-Adenosylmethioninamine + Putrescine <=> 5'-Methylthioadenosine + Spermidine (R01920, EC 2.5.1.16). Catalysed by spermidine synthase: speE (ACRYA_1925).

Further reactions
(S)-1-Pyrroline-5-carboxylate <=> L-Proline. L-Proline + NAD+ <=> (S)-1-Pyrroline-5-carboxylate + NADH + H+ (R01248, EC 1.5.1.2). Catalysed by pyrroline-5-carboxylate reductase: proC.
Carboxyspermidine => Spermidine. Carboxyspermidine <=> Spermidine + CO2 (R09081, EC 4.1.1.96). Catalysed by carboxynorspermidine decarboxylase: nspC (ACRYA_1429).
N1-[(S)-3-amino-3-carboxypropyl]agmatine => N1-(3-Aminopropyl)agmatine. N1-[(S)-3-amino-3-carboxypropyl]agmatine <=> N1-(3-Aminopropyl)agmatine + CO2 (R13284, EC 4.1.1.127). Catalysed by carboxyaminopropylagmatine decarboxylase: nspC.
L-1-Pyrroline-3-hydroxy-5-carboxylate => Hydroxyproline. Hydroxyproline + NAD+ <=> L-1-Pyrroline-3-hydroxy-5-carboxylate + NADH + H+ (R03291, EC 1.5.1.2). Catalysed by pyrroline-5-carboxylate reductase: proC.
L-1-Pyrroline-3-hydroxy-5-carboxylate => Hydroxyproline. Hydroxyproline + NADP+ <=> L-1-Pyrroline-3-hydroxy-5-carboxylate + NADPH + H+ (R03293, EC 1.5.1.2). Catalysed by pyrroline-5-carboxylate reductase: proC.
L-erythro-4-Hydroxyglutamate => (4R)-4-Hydroxy-2-oxoglutarate. L-erythro-4-Hydroxyglutamate + 2-Oxoglutarate <=> (4R)-4-Hydroxy-2-oxoglutarate + L-Glutamate (R05052, EC 2.6.1.1). Catalysed by aspartate aminotransferase: aspB (ACRYA_0915).
Carboxynorspermidine => Norspermidine. Carboxynorspermidine <=> Norspermidine + CO2 (R09082, EC 4.1.1.96). Catalysed by carboxynorspermidine decarboxylase: nspC.

Modules complete in this genome
Proline biosynthesis, glutamate => proline (M00015)
